A KEGG organism pathway
Organism: Gordonia phthalatica (Prokaryotes > Bacteria > Actinomycetota > Gordonia)
Projected from a reference pathway through KEGG orthologs, so not all of it need apply to this organism.
Only part of this genome's gene assignments is listed here.

Reactions:
L-Tyrosine <=> 3-(4-Hydroxyphenyl)pyruvate. L-Tyrosine + 2-Oxoglutarate <=> 3-(4-Hydroxyphenyl)pyruvate + L-Glutamate (R00734, EC 2.6.1.9). Catalysed by histidinol-phosphate aminotransferase: ACH46_01520, ACH46_12230, ACH46_12920.
3,4-Dihydroxyphenylacetaldehyde => 3,4-Dihydroxyphenylacetate. 3,4-Dihydroxyphenylacetaldehyde + NAD+ + H2O <=> 3,4-Dihydroxyphenylacetate + NADH + H+ (R03300, EC 1.2.1.39). Catalysed by phenylacetaldehyde dehydrogenase: ACH46_13905, ACH46_16235.
4-Hydroxyphenylacetaldehyde <=> 4-Hydroxyphenylacetate. 4-Hydroxyphenylacetaldehyde + NAD+ + H2O <=> 4-Hydroxyphenylacetate + NADH + H+ (R02695, EC 1.2.1.39). Catalysed by phenylacetaldehyde dehydrogenase: ACH46_13905, ACH46_16235.
Succinate semialdehyde => Succinate. Succinate semialdehyde + NAD+ + H2O <=> Succinate + NADH + H+ (R00713, EC 1.2.1.16). Catalysed by succinate-semialdehyde dehydrogenase / glutarate-semialdehyde dehydrogenase: ACH46_00915, ACH46_07325, ACH46_18320.
Succinate semialdehyde => Succinate. Succinate semialdehyde + NADP+ + H2O <=> Succinate + NADPH + H+ (R00714, EC 1.2.1.16, 1.2.1.79). Catalysed by succinate-semialdehyde dehydrogenase / glutarate-semialdehyde dehydrogenase: ACH46_00915, ACH46_07325, ACH46_18320.
3,4-Dihydroxyphenylethyleneglycol <=> 3,4-Dihydroxymandelaldehyde. 3,4-Dihydroxyphenylethyleneglycol + NAD+ <=> 3,4-Dihydroxymandelaldehyde + NADH + H+ (R04880, EC 1.1.1.1). Catalysed by S-(hydroxymethyl)glutathione dehydrogenase / alcohol dehydrogenase: ACH46_13050; alcohol dehydrogenase, propanol-preferring: ACH46_14595.

The pathway described above: Tyrosine metabolism - Gordonia phthalatica
KEGG pathway goq00350
Class: Metabolism > Amino acid metabolism
